L-tryptophan biosynthesis in Spirosoma arboris

Class: Amino-acid biosynthesis. Proteins placed by automatic annotation (unreviewed entries).

Sub-pathway: L-tryptophan from chorismate
Step 2 of 5: anthranilate phosphoribosyltransferase (EC 2.4.2.18). Genes: trpD (GO755_07385, A0A7K1S7V6)
  N-(5-phospho-beta-D-ribosyl)anthranilate + diphosphate = 5-phospho-alpha-D-ribose 1-diphosphate + anthranilate [RHEA:11768]
Step 3 of 5: phosphoribosylanthranilate isomerase (EC 5.3.1.24). Genes: trpF (GO755_07395, A0A7K1S7P3), GO755_21225 (A0A7K1SG78), trpF (GO755_23120, A0A7K1SGN2)
  N-(5-phospho-beta-D-ribosyl)anthranilate = 1-(2-carboxyphenylamino)-1-deoxy-D-ribulose 5-phosphate [RHEA:21540]
Step 4 of 5: indole-3-glycerol-phosphate synthase (EC 4.1.1.48). Genes: trpC (GO755_07390, A0A7K1S7X4)
  1-(2-carboxyphenylamino)-1-deoxy-D-ribulose 5-phosphate + H(+) = (1S,2R)-1-C-(indol-3-yl)glycerol 3-phosphate + CO2 + H2O [RHEA:23476]
Step 5 of 5: tryptophan synthase (EC 4.2.1.20). Genes: trpB (GO755_07410, A0A7K1S7R2), trpA (GO755_07415, A0A7K1S7U7)
  (1S,2R)-1-C-(indol-3-yl)glycerol 3-phosphate + L-serine = D-glyceraldehyde 3-phosphate + L-tryptophan + H2O [RHEA:10532]
